Organism: Punica granatum
Source: MapMan bin assignment (PLAZA 5.0)

Genes assigned to this bin (1):
- PGR044G2633

MapMan bin: External stimuli response > drought > stomatal closure signalling > histone methylase (CAU1/PRMT5)
Identifier: 26.5.1.1
Parent bin: External stimuli response > drought > stomatal closure signalling
